One subsystem of AGORA2 Streptococcus pasteurianus ATCC 43144, a genome-scale metabolic model of Streptococcus pasteurianus ATCC 43144, version 2.01: 20 reactions and 12 genes.

reaction | equation | compartment | EC | gene rule | PMID
4-amino-4-deoxychorismate synthase | chorismate + L-glutamine -> 4-amino-4-deoxychorismate + L-glutamate | cytosol | 2.6.1.85 | SGPB_RS10665 | -
4-aminobenzoate synthase | 4-amino-4-deoxychorismate -> 4-Aminobenzoate + H+ + Pyruvate | cytosol | 4.1.3.38 | SGPB_RS10665 | -
dihydropteroate synthase | 2-Amino-4-hydroxy-6-hydroxymethyl-7,8-dihydropteridine + 4-Aminobenzoate -> Dihydropteroate + H2O | cytosol | 2.5.1.15 | SGPB_RS05665 | -
dihydrofolate synthase | ATP + Dihydropteroate + L-glutamate -> ADP + 7,8-Dihydrofolate + H+ + phosphate | cytosol | 6.3.2.12 | (SGPB_RS06570 or SGPB_RS05675) and (SGPB_RS06570 or SGPB_RS05675) | -
dihydrofolate reductase | 7,8-Dihydrofolate + NADP+ <-> Folate + NADPH | cytosol | 1.5.1.3 | SGPB_RS06065 | -
Dihydrofolate Reductase | 7,8-Dihydrofolate + H+ + NADPH <-> NADP+ + 5,6,7,8-Tetrahydrofolate | cytosol | 1.5.1.3 | SGPB_RS06065 | -
TetrahydrofolateL-glutamate gamma-ligase (ADP-forming) | ATP + L-glutamate + 5,6,7,8-Tetrahydrofolate -> ADP + H+ + phosphate + Tetrahydrofolyl-[Glu](2) | cytosol | 6.3.2.17 | (SGPB_RS05675 or SGPB_RS06570) and (SGPB_RS06570 or SGPB_RS05675) | -
Formate-Tetrahydrofolate Ligase | ATP + Formate + 5,6,7,8-Tetrahydrofolate -> 10-Formyltetrahydrofolate + ADP + phosphate | cytosol | 6.3.2.17 | SGPB_RS05135 | -
Folylpolyglutamate Synthetase (10Fthf) | 10-Formyltetrahydrofolate + ATP + 4 L-glutamate -> 10-formyltetrahydrofolate-[Glu](5) + ADP + 3 H2O + H+ + phosphate | cytosol | 6.3.2.17 | (SGPB_RS06570 or SGPB_RS05675) and (SGPB_RS06570 or SGPB_RS05675) | -
Methenyltetrahydrofolate Cyclohydrolase | H2O + 5,10-Methenyltetrahydrofolate <-> 10-Formyltetrahydrofolate + H+ | cytosol | 3.5.4.9 | SGPB_RS05135 or (SGPB_RS02765 and SGPB_RS02765) | -
dihydropteroate synthase | 2-Amino-4-hydroxy-6-hydroxymethyl-7,8-dihydropteridine diphosphate + 4-Aminobenzoate -> Dihydropteroate + Diphosphate | cytosol | 2.5.1.15 | SGPB_RS05665 | -
dihydroneopterin aldolase | Dihydroneopterin -> 2-Amino-4-hydroxy-6-hydroxymethyl-7,8-dihydropteridine + glycolaldehyde | cytosol | 4.1.2.25 | SGPB_RS05660 | -
2-amino-4-hydroxy-6-hydroxymethyldihydropteridine diphosphokinase | 2-Amino-4-hydroxy-6-hydroxymethyl-7,8-dihydropteridine + ATP -> 2-Amino-4-hydroxy-6-hydroxymethyl-7,8-dihydropteridine diphosphate + AMP + H+ | cytosol | 2.7.6.3 | SGPB_RS05655 | -
5-Formethyltetrahydrofolate Cyclo-Ligase | 5-formyltetrahydrofolate(2-) + ATP -> ADP + 5,10-Methenyltetrahydrofolate + phosphate | cytosol | 6.3.3.2 | SGPB_RS09605 | -
Methylenetetrahydrofolate Dehydrogenase (NADP) | 5,10-Methylenetetrahydrofolate + NADP+ <-> 5,10-Methenyltetrahydrofolate + NADPH | cytosol | 1.5.1.5 | SGPB_RS02765 and SGPB_RS02765 | -
methylenetetrahydrofolate reductase NADPH2 | 5-Methyltetrahydrofolate + NADP+ <-> 2 H+ + 5,10-Methylenetetrahydrofolate + NADPH | cytosol | 1.5.1.20 | SGPB_RS06310 | -
GTP 7, 8-8, 9-Dihydrolase | GTP + H2O -> Formamidopyrimidine nucleoside triphosphate | cytosol | 3.5.4.16 | SGPB_RS05670 | -
Formamidopyrimidine Nucleoside Triphosphate 7, 8-8, 9-Dihydrolase | Formamidopyrimidine nucleoside triphosphate + H2O -> 2,5-Diaminopyrimidine nucleoside triphosphate + Formate + H+ | cytosol | 3.5.4.16 | SGPB_RS05670 | -
GTP 7, 8-8, 9-Dihydrolase | 2,5-Diaminopyrimidine nucleoside triphosphate -> 2,5-Diamino-6-(5-triphosphoryl-3,4-trihydroxy-2-oxopentyl)- amino-4-oxopyrimidine | cytosol | 3.5.4.16 | SGPB_RS05670 | -
2-Amino-4-Hydroxy-6- (Erythro-1, 2, 3-Trihydroxypropyl) Dihydropteridine Triphosphate 7, 8-8, 9-Dihydrolase | 7,8-dihydroneopterin 3-triphosphate(4-) + H2O -> 2,5-Diamino-6-(5-triphosphoryl-3,4-trihydroxy-2-oxopentyl)- amino-4-oxopyrimidine | cytosol | 3.5.4.16 | SGPB_RS05670 | -

Genes: SGPB_RS10665, SGPB_RS06065, SGPB_RS06570, SGPB_RS05675, SGPB_RS05660, SGPB_RS05665, SGPB_RS09605, SGPB_RS05135, SGPB_RS05655, SGPB_RS06310, SGPB_RS02765, SGPB_RS05670

Subsystem: Folate metabolism